Organism: Galleria mellonella. Proteins placed by automatic annotation (unreviewed entries).

Other members. Genes: LOC113510630 (A0A6J1W9R2)

Pathway: isopentenyl diphosphate biosynthesis via mevalonate pathway (isoprenoid biosynthesis) in Galleria mellonella.
